MapMan bin: Multi-process regulation > circadian clock system > evening element regulation > transcriptional co-activator (LNK)
Species: Lotus japonicus
Database: MapMan bin assignment (MapMan store resource 543)
Identifier: 27.1.6.1
Parent bin: Multi-process regulation > circadian clock system > evening element regulation

Genes assigned to this bin (3):
- lotjagi6g1v0353300
- lotjagi3g1v0112500
- lotjagi4g1v0034000
